A KEGG organism pathway
Organism: Prevotella nigrescens (Prokaryotes > Bacteria > Bacteroidota > Prevotella)
Derived from the reference map by orthology, which does not show that the pathway is active here.
Only part of this genome's gene assignments is listed here.

Reactions
- L-Arginine => Agmatine. L-Arginine <=> Agmatine + CO2 (R00566, EC 4.1.1.19). Catalysed by arginine decarboxylase: speA (J5A59_04655).
- N-Carbamoylputrescine => Putrescine. N-Carbamoylputrescine + H2O <=> Putrescine + CO2 + Ammonia (R01152, EC 3.5.1.53). Catalysed by N-carbamoylputrescine amidase: J5A59_07845.
- N1-[(S)-3-amino-3-carboxypropyl]agmatine => N1-(3-Aminopropyl)agmatine. N1-[(S)-3-amino-3-carboxypropyl]agmatine <=> N1-(3-Aminopropyl)agmatine + CO2 (R13284, EC 4.1.1.127). Catalysed by carboxyaminopropylagmatine decarboxylase: nspC (J5A59_08365).

Name of this pathway: Arginine and proline metabolism - Prevotella nigrescens
KEGG pathway pni00330
Class: Metabolism > Amino acid metabolism
